# Carbon fixation pathways in prokaryotes - Candidatus Lucifugimonas marina
KEGG pathway lmaj00720
Organism: Candidatus Lucifugimonas marina (Prokaryotes > Bacteria > Chloroflexota > Lucifugimonas)
Derived from the reference map by orthology, which does not show that the pathway is active here.
Only part of this genome's gene assignments is listed here.
Class: Metabolism > Energy metabolism

Reactions:
- Succinate <=> Fumarate. Quinone + Succinate <=> Hydroquinone + Fumarate (R02164, EC 1.3.5.1). Catalysed by succinate dehydrogenase iron-sulfur subunit: sdhB (GKN94_05710), sdhB (GKN94_07505).
- Acetyl-CoA => Pyruvate. 2 Reduced ferredoxin + Acetyl-CoA + CO2 + 2 H+ <=> 2 Oxidized ferredoxin + Pyruvate + CoA (R01196, EC 1.2.7.1). Catalysed by pyruvate ferredoxin oxidoreductase alpha subunit: porA (GKN94_01210).
- Phosphoenolpyruvate => Oxaloacetate. Orthophosphate + Oxaloacetate <=> H2O + Phosphoenolpyruvate + CO2 (R00345, EC 4.1.1.31). Catalysed by phosphoenolpyruvate carboxylase: GKN94_01970.
- Oxaloacetate => (S)-Malate. (S)-Malate + NAD+ <=> Oxaloacetate + NADH + H+ (R00342, EC 1.1.1.37). Catalysed by malate dehydrogenase: mdh (GKN94_05730).
- Succinate => Succinyl-CoA. ATP + Succinate + CoA <=> ADP + Orthophosphate + Succinyl-CoA (R00405, EC 6.2.1.5). Catalysed by succinyl-CoA synthetase alpha subunit: sucD (GKN94_02000); succinyl-CoA synthetase beta subunit: sucC (GKN94_02005).
- Isocitrate => cis-Aconitate. Isocitrate <=> cis-Aconitate + H2O (R01900, EC 4.2.1.3). Catalysed by aconitate hydratase A / 2-methylisocitrate dehydratase: acnA (GKN94_05005).
- cis-Aconitate => Citrate. Citrate <=> cis-Aconitate + H2O (R01325, EC 4.2.1.3). Catalysed by aconitate hydratase A / 2-methylisocitrate dehydratase: acnA.
- CO2 => Formate. Formate + NADP+ <=> CO2 + NADPH + H+ (R00134, EC 1.17.1.10). Catalysed by formate dehydrogenase (NADP+) alpha subunit: GKN94_07055.
- Acetate => Acetyl-CoA. ATP + Acetate + CoA <=> AMP + Diphosphate + Acetyl-CoA (R00235, EC 6.2.1.1). Catalysed by acetyl-CoA synthetase: acs (GKN94_13520).
